13-LOX and 13-HPL pathway

Organism: Gossypium raimondii
Source: Plant Reactome R-GRA-1119618; GO: lipoxygenase pathway (GO:0019372)

Inferred computationally, by protein orthology, from the curated rice pathway; names of forms and residue numbers follow that pathway's proteins.

Parent pathway: Secondary metabolism

Steps (the source gives no order):

Reaction 1: Lipoxygenase
Equation: LINA + O2 → 13-HPOD
Takes place in: cytosol
Where:
  LINA = linoleic acid
  13-HPOD = 13(S)-HPODE

Reaction 2: O2+linolenate->13-HPOT
Equation: ALA + O2 → 13-HPOT
Takes place in: cytosol
Enzyme or catalyst: Linoleate 13S-lipoxygenase., linoleate 13S-lipoxygenase activity (EC 1.13.11.12)
Where:
  ALA = alpha-linolenic acid
  13-HPOT = (9Z,11E,13S,15Z)-13-hydroperoxyoctadeca-9,11,15-trienoic acid
  Linoleate 13S-lipoxygenase. = any of Homologues of lipoxygenase protein (LOC_OS03G08220.1), Homologues of lipoxygenase (LOC_OS02G10120.1)
  Homologues of lipoxygenase protein (LOC_OS03G08220.1) = any of B456_010G255600, LOC105777156, LOC105771510, LOC105798973
  Homologues of lipoxygenase (LOC_OS02G10120.1) = any of LOC105768828, B456_004G092100
Follows, from another pathway: a phosphatidylcholine+H2O->a 1-acyl-2-lyso-glycerophosphocholine+linolenate (in Jasmonic acid biosynthesis)

Members (6): B456_004G092100, B456_010G255600, LOC105768828, LOC105771510, LOC105777156, LOC105798973